Riboflavin biosynthesis in candidate division MSBL1 archaeon SCGC-AAA261F19

Class: Cofactor biosynthesis. Proteins placed by automatic annotation (unreviewed entries).

Sub-pathway: 2-hydroxy-3-oxobutyl phosphate from D-ribulose 5-phosphate
Step 1 of 1: 3,4-dihydroxy-2-butanone-4-phosphate synthase (EC 4.1.99.12). Genes: AKJ45_01415 (A0A133VAM3)
  D-ribulose 5-phosphate = (2S)-2-hydroxy-3-oxobutyl phosphate + formate + H(+) [RHEA:18457]

Sub-pathway: riboflavin from 2-hydroxy-3-oxobutyl phosphate and 5-amino-6-(D-ribitylamino)uracil
Step 1 of 2: 6,7-dimethyl-8-ribityllumazine synthase (EC 2.5.1.78). Genes: ribH (AKJ45_01405, A0A133VAR3)
  (2S)-2-hydroxy-3-oxobutyl phosphate + 5-amino-6-(D-ribitylamino)uracil = 6,7-dimethyl-8-(1-D-ribityl)lumazine + phosphate + 2 H2O + H(+) [RHEA:26152]
Step 2 of 2: riboflavin synthase (EC 2.5.1.9). Genes: AKJ45_01410 (A0A133VAS1)
  2 6,7-dimethyl-8-(1-D-ribityl)lumazine + H(+) = 5-amino-6-(D-ribitylamino)uracil + riboflavin [RHEA:20772]
